# Base excision repair - Maridesulfovibrio salexigens
KEGG pathway dsa03410
Organism: Maridesulfovibrio salexigens (Prokaryotes > Bacteria > Thermodesulfobacteriota > Maridesulfovibrio)
Genes are placed on KEGG's reference pathway by orthology. The organism may not use every step.
Class: Genetic Information Processing > Replication and repair

Base excision repair (BER) is the predominant DNA damage repair pathway for the processing of small base lesions, derived from oxidation and alkylation damages. BER is normally defined as DNA repair initiated by lesion-specific DNA glycosylases and completed by either of the two sub-pathways: short-patch BER where only one nucleotide is replaced and long-patch BER where 2-13 nucleotides are replaced. Each sub-pathway of BER relies on the formation of protein complexes that assemble at the site of the DNA lesion and facilitate repair in a coordinated fashion. This process of complex formation appears to provide an increase in specificity and efficiency to the BER pathway, thereby facilitating the maintenance of genome integrity by preventing the accumulation of highly toxic repair intermediates.

## Genes
Desal_2504: endonuclease III [K10773; EC 3.2.2.-, 4.2.99.18]
Desal_0733: Uracil-DNA glycosylase superfamily [K03648; EC 3.2.2.27]
Desal_0043: formamidopyrimidine-DNA glycosylase [K10563; EC 3.2.2.23, 4.2.99.18]
Desal_2833: DNA-3-methyladenine glycosylase I [K01246; EC 3.2.2.20]
Desal_0276: exodeoxyribonuclease III [K01142; EC 3.1.11.2]
Desal_3097: apurinic endonuclease Apn1 [K01151; EC 3.1.21.2]
Desal_2815: single-stranded-DNA-specific exonuclease RecJ [K07462; EC 3.1.-.-]
Desal_1836: DNA ligase (NAD(+)) [K01972; EC 6.5.1.2]
